Glycine, serine, alanine, and threonine metabolism in Sphingobium japonicum UT26S
Subsystem of EMBL GEMs Sphingobium japonicum UT26S, a genome-scale metabolic model of Sphingobium japonicum UT26S. It holds 3 reactions and 3 genes.
The model file names no subsystems; reactions are grouped by the subsystem or pathway that their identifiers have in BiGG, VMH, KEGG or MetaCyc, so a group may be only a fragment of its pathway.

1. HSDx, EC 1.1.1.3
   L-Homoserine + NAD+ ⇌ L-Aspartate 4-semialdehyde + H+ + NADH  (cytosol)
   Genes: SJA_RS03455

2. L-allo-Threonine Aldolase (THRA2i), EC 4.1.2.5
   L-Allo-threonine → Acetaldehyde + Glycine  (cytosol)
   Genes: glyA or SJA_RS16005

3. Threonine aldolase (THRAi), EC 4.1.2.5
   L-Threonine → Acetaldehyde + Glycine  (cytosol)
   Genes: glyA or SJA_RS16005

Genes: SJA_RS03455, glyA, SJA_RS16005